# O-Antigen nucleotide sugar biosynthesis - Sphingomonas hengshuiensis
KEGG pathway sphi00541
Organism: Sphingomonas hengshuiensis (Prokaryotes > Bacteria > Alphaproteobacteria > Sphingomonas)
The steps and any description are KEGG's general ones. This genome's genes are matched to them by orthology.
Class: Metabolism > Glycan biosynthesis and metabolism

dTDP-L-Rha biosynthesis, Glc-1P => dTDP-L-Rha (module M00793, complete in this genome)
Step 1: D-Glucose 1-phosphate => dTDP-glucose. dTTP + D-Glucose 1-phosphate <=> Diphosphate + dTDP-glucose (R02328, EC 2.7.7.24). Catalysed by glucose-1-phosphate thymidylyltransferase: TS85_22035, TS85_23765.
Step 2: dTDP-glucose => dTDP-4-oxo-6-deoxy-D-glucose. dTDP-glucose <=> dTDP-4-oxo-6-deoxy-D-glucose + H2O (R06513, EC 4.2.1.46). Catalysed by dTDP-glucose 4,6-dehydratase: TS85_22045, TS85_23755.
Step 3: dTDP-4-oxo-6-deoxy-D-glucose <=> dTDP-4-dehydro-beta-L-rhamnose (R06514, EC 5.1.3.13). Catalysed by dTDP-4-dehydrorhamnose 3,5-epimerase: TS85_22050, TS85_23695, TS85_23750.
Step 4: dTDP-4-dehydro-beta-L-rhamnose => dTDP-L-rhamnose. dTDP-L-rhamnose + NADP+ <=> dTDP-4-dehydro-beta-L-rhamnose + NADPH + H+ (R02777, EC 1.1.1.133). Catalysed by dTDP-4-dehydrorhamnose reductase: TS85_22040, TS85_23760.

UDP-ManNAcA biosynthesis, UDP-GlcNAc => UDP-ManNAcA (module M01014, complete in this genome)
Step 1: UDP-N-acetyl-alpha-D-glucosamine <=> UDP-N-acetyl-D-mannosamine (R00420, EC 5.1.3.14). Catalysed by UDP-N-acetylglucosamine 2-epimerase (non-hydrolysing): TS85_13615.
Step 2: UDP-N-acetyl-D-mannosamine => UDP-N-acetyl-D-mannosaminouronate. UDP-N-acetyl-D-mannosamine + 2 NAD+ + H2O <=> UDP-N-acetyl-D-mannosaminouronate + 2 NADH + 2 H+ (R03317, EC 1.1.1.336). Catalysed by UDP-N-acetyl-D-mannosaminuronic acid dehydrogenase: TS85_13620.

ADP-LDmanHep biosynthesis, sedoheptulose-7P => ADP-LDmanHep (module M00064, partly present)
Step 1: Sedoheptulose 7-phosphate <=> D-glycero-beta-D-manno-Heptose 7-phosphate (R05645, EC 5.3.1.28). Catalysed by D-sedoheptulose 7-phosphate isomerase: TS85_23840.
Step 2: D-glycero-beta-D-manno-Heptose 7-phosphate => D-glycero-beta-D-manno-Heptose 1,7-bisphosphate. ATP + D-glycero-beta-D-manno-Heptose 7-phosphate <=> ADP + D-glycero-beta-D-manno-Heptose 1,7-bisphosphate (R05646, EC 2.7.1.167). Catalysed by D-beta-D-heptose 7-phosphate kinase / D-beta-D-heptose 1-phosphate adenosyltransferase: TS85_08255.
Step 3: D-glycero-beta-D-manno-Heptose 1,7-bisphosphate => D-glycero-beta-D-manno-Heptose 1-phosphate. D-glycero-beta-D-manno-Heptose 1,7-bisphosphate + H2O <=> D-glycero-beta-D-manno-Heptose 1-phosphate + Orthophosphate (R05647, EC 3.1.3.82). Catalysed by D-glycero-D-manno-heptose 1,7-bisphosphate phosphatase: TS85_08245.
Step 4: D-glycero-beta-D-manno-Heptose 1-phosphate => ADP-D-glycero-beta-D-manno-heptose. ATP + D-glycero-beta-D-manno-Heptose 1-phosphate <=> Diphosphate + ADP-D-glycero-beta-D-manno-heptose (R05644, EC 2.7.7.70). Catalysed by D-beta-D-heptose 7-phosphate kinase / D-beta-D-heptose 1-phosphate adenosyltransferase: TS85_08255; D-glycero-beta-D-manno-heptose 1-phosphate adenylyltransferase: TS85_23845.
Step 5: ADP-D-glycero-beta-D-manno-heptose => ADP-L-glycero-beta-D-manno-heptose. Reaction R05176. No gene is listed for this step.

CDP-Tyv biosynthesis, Glc-1P => CDP-Par => CDP-Tyv (module M01029, partly present)
Step 1: D-Glucose 1-phosphate <=> CDP-glucose. CTP + D-Glucose 1-phosphate <=> Diphosphate + CDP-glucose (R00956, EC 2.7.7.33). Catalysed by glucose-1-phosphate cytidylyltransferase: TS85_04860, TS85_23710.
Step 2: CDP-glucose => CDP-4-dehydro-6-deoxy-D-glucose. CDP-glucose <=> CDP-4-dehydro-6-deoxy-D-glucose + H2O (R02426, EC 4.2.1.45). Catalysed by CDP-glucose 4,6-dehydratase: TS85_04855, TS85_23705.
Step 3: CDP-4-dehydro-6-deoxy-D-glucose => CDP-4-dehydro-3,6-dideoxy-D-glucose. CDP-4-dehydro-3,6-dideoxy-D-glucose + NAD+ + H2O <=> CDP-4-dehydro-6-deoxy-D-glucose + NADH + H+ (R03391, EC 1.17.1.1). Catalysed by CDP-4-dehydro-6-deoxyglucose reductase, E3: TS85_23715; CDP-4-dehydro-6-deoxyglucose reductase, E1: TS85_23700. Alternatively: CDP-4-dehydro-3,6-dideoxy-D-glucose + NADP+ + H2O <=> CDP-4-dehydro-6-deoxy-D-glucose + NADPH + H+ (R03392, EC 1.17.1.1). Catalysed by CDP-4-dehydro-6-deoxyglucose reductase, E3: TS85_23715; CDP-4-dehydro-6-deoxyglucose reductase, E1: TS85_23700.
Step 4: CDP-4-dehydro-3,6-dideoxy-D-glucose => CDP-3,6-dideoxy-D-glucose. Reaction R04265. No gene is listed for this step.
Step 5: CDP-3,6-dideoxy-D-glucose <=> CDP-3,6-dideoxy-D-mannose. Reaction R04266. No gene is listed for this step.

GDP-DDmanHep biosynthesis, sedoheptulose-7P => GDP-DDmanHep (module M01028, partly present)
Step 1: Sedoheptulose 7-phosphate <=> D-glycero-alpha-D-manno-Heptose 7-phosphate (R09769, EC 5.3.1.28). Catalysed by D-sedoheptulose 7-phosphate isomerase: TS85_23840.
Step 2: D-glycero-alpha-D-manno-Heptose 7-phosphate => D-glycero-alpha-D-manno-Heptose 1,7-bisphosphate. Reaction R09770. No gene is listed for this step.
Step 3: D-glycero-alpha-D-manno-Heptose 1,7-bisphosphate => D-glycero-alpha-D-manno-Heptose 1-phosphate. D-glycero-alpha-D-manno-Heptose 1,7-bisphosphate + H2O <=> D-glycero-alpha-D-manno-Heptose 1-phosphate + Orthophosphate (R09771, EC 3.1.3.83). Catalysed by D-glycero-D-manno-heptose 1,7-bisphosphate phosphatase: TS85_08245.
Step 4: D-glycero-alpha-D-manno-Heptose 1-phosphate => GDP-D-glycero-alpha-D-manno-heptose. Reaction R09772. No gene is listed for this step.

Further reactions
- UDP-glucose => UDP-glucuronate. UDP-glucose + H2O + 2 NAD+ <=> UDP-glucuronate + 2 NADH + 2 H+ (R00286, EC 1.1.1.22). Catalysed by UDPglucose 6-dehydrogenase: TS85_13695.
- UDP-N-acetyl-alpha-D-glucosamine => UDP-N-acetyl-2-amino-2-deoxy-D-glucuronate. UDP-N-acetyl-alpha-D-glucosamine + 2 NAD+ + H2O <=> UDP-N-acetyl-2-amino-2-deoxy-D-glucuronate + 2 NADH + 2 H+ (R00421, EC 1.1.1.136). Catalysed by UDP-N-acetyl-D-glucosamine dehydrogenase: TS85_13605.
- dTDP-4-oxo-6-deoxy-D-glucose => dTDP-4-amino-4,6-dideoxy-D-galactose. dTDP-4-amino-4,6-dideoxy-D-galactose + 2-Oxoglutarate <=> dTDP-4-oxo-6-deoxy-D-glucose + L-Glutamate (R04438, EC 2.6.1.59). Catalysed by dTDP-4-amino-4,6-dideoxygalactose transaminase: TS85_15225.
- GDP-mannose => GDP-4-dehydro-6-deoxy-D-mannose. GDP-mannose <=> GDP-4-dehydro-6-deoxy-D-mannose + H2O (R00888, EC 4.2.1.47). Catalysed by GDPmannose 4,6-dehydratase: TS85_22535.
- D-Mannose 1-phosphate <=> GDP-mannose. GTP + D-Mannose 1-phosphate <=> Diphosphate + GDP-mannose (R00885, EC 2.7.7.13). Catalysed by mannose-1-phosphate guanylyltransferase: TS85_21380.
- D-Glucose 1-phosphate <=> UDP-glucose. UTP + D-Glucose 1-phosphate <=> Diphosphate + UDP-glucose (R00289, EC 2.7.7.9). Catalysed by UTP--glucose-1-phosphate uridylyltransferase: TS85_13610.
- N-Acetyl-alpha-D-glucosamine 1-phosphate => UDP-N-acetyl-alpha-D-glucosamine. UTP + N-Acetyl-alpha-D-glucosamine 1-phosphate <=> Diphosphate + UDP-N-acetyl-alpha-D-glucosamine (R00416, EC 2.7.7.23). Catalysed by bifunctional UDP-N-acetylglucosamine pyrophosphorylase / glucosamine-1-phosphate N-acetyltransferase: glmU (TS85_13875).

Modules complete in this genome
- dTDP-L-Rha biosynthesis, Glc-1P => dTDP-L-Rha (M00793)
- GDP-D-Rha4N biosynthesis, Fru-6P => GDP-D-Rha4N (M01006)
- UDP-ManNAcA biosynthesis, UDP-GlcNAc => UDP-ManNAcA (M01014)
